# Sulfur metabolism - Microbacterium hominis
KEGG pathway mhos00920
Organism: Microbacterium hominis (Prokaryotes > Bacteria > Actinomycetota > Microbacterium)
Genes are placed on KEGG's reference pathway by orthology. The organism may not use every step.
Only part of this genome's gene assignments is listed here.
Class: Metabolism > Energy metabolism

Sulfur is an essential element for life and the metabolism of organic sulfur compounds plays an important role in the global sulfur cycle. Sulfur occurs in various oxidation states ranging from +6 in sulfate to -2 in sulfide (H2S). Sulfate reduction can occur in both an energy consuming assimilatory pathway and an energy producing dissimilatory pathway. The assimilatory pathway, which is found in a wide range of organisms, produces reduced sulfur compounds for the biosynthesis of S-containing amino acids and does not lead to direct excretion of sulfide. In the dissimilatory pathway, which is restricted to obligatory anaerobic bacterial and archaeal lineages, sulfate (or sulfur) is the terminal electron acceptor of the respiratory chain producing large quantities of inorganic sulfide. Both pathways start from the activation of sulfate by reaction with ATP to form adenylyl sulfate (APS). In the assimilatory pathway APS is converted to 3'-phosphoadenylyl sulfate (PAPS) and then reduced to sulfite, and sulfite is further reduced to sulfide by the assimilatory sulfite reductase. In the dissimilatory pathway APS is directly reduced to sulfite, and sulfite is further reduced to sulfide by the dissimilatory sulfite reductase. The capacity for oxidation of sulfur is quite widespread among bacteria and archaea, comprising phototrophs and chemolithoautotrophs. The SOX (sulfur-oxidation) system is a well-known sulfur oxidation pathway and is found in both photosynthetic and non-photosynthetic sulfur-oxidizing bacteria. Green sulfur bacteria and purple sulfur bacteria carry out anoxygenic photosynthesis with reduced sulfur compounds such as sulfide and elemental sulfur, as well as thiosulfate (in some species with the SOX system), as the electron donor for photoautotrophic growth. In some chemolithoautotrophic sulfur oxidizers (such as Thiobacillus denitrificans), it has been suggested that dissimilatory sulfur reduction enzymes operate in the reverse direction, forming a sulfur oxidation pathway from sulfite to APS and then to sulfate.

Cysteine biosynthesis, serine => cysteine (module M00021, complete in this genome)
1. L-Serine => O-Acetyl-L-serine. L-Serine + Acetyl-CoA <=> O-Acetyl-L-serine + CoA (R00586, EC 2.3.1.30). Catalysed by serine O-acetyltransferase: cysE (CXR34_13080).
2. O-Acetyl-L-serine + Hydrogen sulfide => L-Cysteine. O-Acetyl-L-serine + Hydrogen sulfide <=> L-Cysteine + Acetate (R00897, EC 2.5.1.47). Catalysed by cysteine synthase: cysK (CXR34_13075).

Further reactions
  O-Succinyl-L-homoserine + Hydrogen sulfide => Succinate + L-Homocysteine. O-Succinyl-L-homoserine + Hydrogen sulfide <=> L-Homocysteine + Succinate (R01288, EC 2.5.1.48). Catalysed by cystathionine gamma-synthase: CXR34_03290.

Modules complete in this genome
  Cysteine biosynthesis, serine => cysteine (M00021)
